A KEGG organism pathway
Organism: Metabacillus dongyingensis (Prokaryotes > Bacteria > Bacilli > Metabacillus)
Derived from the reference map by orthology, which does not show that the pathway is active here.

Reaction sequence 1:
1) L-Valine <=> 3-Methyl-2-oxobutanoic acid. L-Valine + 2-Oxoglutarate <=> 3-Methyl-2-oxobutanoic acid + L-Glutamate (R01214, EC 2.6.1.42). Catalysed by branched-chain amino acid aminotransferase: ilvE (K8L98_18680).
2) 3-Methyl-2-oxobutanoic acid => 2-Dehydropantoate. 5,10-Methylenetetrahydrofolate + 3-Methyl-2-oxobutanoic acid + H2O <=> Tetrahydrofolate + 2-Dehydropantoate (R01226, EC 2.1.2.11). Catalysed by 3-methyl-2-oxobutanoate hydroxymethyltransferase: panB (K8L98_16320).
3) 2-Dehydropantoate <=> (R)-Pantoate. (R)-Pantoate + NADP+ <=> 2-Dehydropantoate + NADPH + H+ (R02472, EC 1.1.1.169). Catalysed by 2-dehydropantoate 2-reductase: K8L98_09870, K8L98_10425.
4) New starting compound: L-Aspartate => beta-Alanine. L-Aspartate <=> beta-Alanine + CO2 (R00489, EC 4.1.1.11). Catalysed by aspartate 1-decarboxylase: panD (K8L98_16310).
5) (R)-Pantoate + beta-Alanine => Pantothenate. ATP + (R)-Pantoate + beta-Alanine <=> AMP + Diphosphate + Pantothenate (R02473, EC 6.3.2.1). Catalysed by pantoate--beta-alanine ligase: panC (K8L98_16315).

Reaction sequence 2:
1) Pantothenate => D-4'-Phosphopantothenate. ATP + Pantothenate <=> ADP + D-4'-Phosphopantothenate (R03018, EC 2.7.1.33). Catalysed by type III pantothenate kinase: K8L98_00445.
2) D-4'-Phosphopantothenate => (R)-4'-Phosphopantothenoyl-L-cysteine. CTP + D-4'-Phosphopantothenate + L-Cysteine <=> CMP + Diphosphate + (R)-4'-Phosphopantothenoyl-L-cysteine (R04231, EC 6.3.2.5). Catalysed by phosphopantothenoylcysteine decarboxylase / phosphopantothenate---cysteine ligase: coaBC (K8L98_10730).
3) (R)-4'-Phosphopantothenoyl-L-cysteine => Pantetheine 4'-phosphate. (R)-4'-Phosphopantothenoyl-L-cysteine <=> Pantetheine 4'-phosphate + CO2 (R03269, EC 4.1.1.36). Catalysed by phosphopantothenoylcysteine decarboxylase / phosphopantothenate---cysteine ligase: coaBC.
4) Pantetheine 4'-phosphate <=> Dephospho-CoA. ATP + Pantetheine 4'-phosphate <=> Diphosphate + Dephospho-CoA (R03035, EC 2.7.7.3). Catalysed by pantetheine-phosphate adenylyltransferase: coaD (K8L98_10360).
5) Dephospho-CoA => CoA. ATP + Dephospho-CoA <=> ADP + CoA (R00130, EC 2.7.1.24). Catalysed by dephospho-CoA kinase: coaE (K8L98_18935).

Reaction sequence 3:
1) Uracil <=> 5,6-Dihydrouracil. 5,6-Dihydrouracil + NAD+ <=> Uracil + NADH + H+ (R00977, EC 1.3.1.1). Catalysed by dihydropyrimidine dehydrogenase (NAD+) subunit PreA: preA (K8L98_09740).
2) 5,6-Dihydrouracil => 3-Ureidopropionate. 5,6-Dihydrouracil + H2O <=> 3-Ureidopropionate (R02269, EC 3.5.2.2). Catalysed by dihydropyrimidinase: hydA (K8L98_09745).
3) 3-Ureidopropionate => beta-Alanine. 3-Ureidopropionate + H2O <=> beta-Alanine + CO2 + Ammonia (R00905, EC 3.5.1.6). Catalysed by beta-ureidopropionase: K8L98_09730.
4) New starting compound: Thymine => (R)-5,6-Dihydrothymine. (R)-5,6-Dihydrothymine + NAD+ <=> Thymine + NADH + H+ (R11026, EC 1.3.1.1). Catalysed by dihydropyrimidine dehydrogenase (NAD+) subunit PreA: preA.
5) (R)-5,6-Dihydrothymine => (R)-3-Ureidoisobutyrate. (R)-5,6-Dihydrothymine + H2O <=> (R)-3-Ureidoisobutyrate (R03055, EC 3.5.2.2). Catalysed by dihydropyrimidinase: hydA.
6) (R)-3-Ureidoisobutyrate => (R)-3-Amino-2-methylpropanoate. (R)-3-Ureidoisobutyrate + H2O <=> (R)-3-Amino-2-methylpropanoate + CO2 + Ammonia (R04666, EC 3.5.1.6). Catalysed by beta-ureidopropionase: K8L98_09730.

Further reactions:
  3-Aminopropanal => beta-Alanine. 3-Aminopropanal + NAD+ + H2O <=> beta-Alanine + NADH + H+ (R00904, EC 1.2.1.3). Catalysed by aldehyde dehydrogenase (NAD+): K8L98_13855, K8L98_01220.
  CoA + Apo-[acyl-carrier protein] => Acyl-carrier protein + Adenosine 3',5'-bisphosphate. CoA + Apo-[acyl-carrier protein] <=> Adenosine 3',5'-bisphosphate + Acyl-carrier protein (R01625, EC 2.7.8.7). Catalysed by holo-[acyl-carrier protein] synthase: acpS (K8L98_01345).
  Pyruvate => (S)-2-Acetolactate. (S)-2-Acetolactate + CO2 <=> 2 Pyruvate (R00226, EC 2.2.1.6). Catalysed by acetolactate synthase I/II/III large subunit: ilvB (K8L98_18675); acetolactate synthase I/III small subunit: ilvN (K8L98_18670).
  (S)-2-Acetolactate => (R)-2,3-Dihydroxy-3-methylbutanoate. (R)-2,3-Dihydroxy-3-methylbutanoate + NADP+ <=> (S)-2-Acetolactate + NADPH + H+ (R04439, EC 1.1.1.86). Catalysed by ketol-acid reductoisomerase: ilvC (K8L98_18665).
  (R)-2,3-Dihydroxy-3-methylbutanoate => 3-Methyl-2-oxobutanoic acid. (R)-2,3-Dihydroxy-3-methylbutanoate <=> 3-Methyl-2-oxobutanoic acid + H2O (R04441, EC 4.2.1.9). Catalysed by dihydroxy-acid dehydratase: ilvD (K8L98_15890).
  Pantetheine => Pantetheine 4'-phosphate. ATP + Pantetheine <=> ADP + Pantetheine 4'-phosphate (R02971, EC 2.7.1.33). Catalysed by type III pantothenate kinase: K8L98_00445.
  N-((R)-Pantothenoyl)-L-cysteine => (R)-4'-Phosphopantothenoyl-L-cysteine. ATP + N-((R)-Pantothenoyl)-L-cysteine <=> ADP + (R)-4'-Phosphopantothenoyl-L-cysteine (R04391, EC 2.7.1.33). Catalysed by type III pantothenate kinase: K8L98_00445.

Name of this pathway: Pantothenate and CoA biosynthesis - Metabacillus dongyingensis
KEGG pathway mdg00770
Class: Metabolism > Metabolism of cofactors and vitamins

Modules complete in this genome:
  Valine/isoleucine biosynthesis, pyruvate => valine / 2-oxobutanoate => isoleucine (M00019)
  Pantothenate biosynthesis, valine/L-aspartate => pantothenate (M00119)
  Coenzyme A biosynthesis, pantothenate => CoA (M00120)
